ethylene biosynthesis V (engineered) in Chordaria linearis
Subsystem of phaeogem Chordaria linearis, a genome-scale metabolic model of Chordaria linearis. It holds 5 reactions and 19 genes.

- 2-phospho-D-glycerate <=> phosphoenolpyruvate + H2O in the cytosol. 2-Phospho-D-glycerate hydro-lyase, encoded by (C_linearis_contig8_15537_1) or (C_linearis_contig4_9927_1) or (C_linearis_contig3_7690_1).
- phosphoenolpyruvate + hydrogencarbonate => phosphate + oxaloacetate in the cytosol. phosphoenolpyruvate carboxylase, encoded by (C_linearis_contig23_5968_1) or (C_linearis_contig14_2941_1).
- acetyl-CoA + H2O + oxaloacetate => citrate + coenzyme A + H+ in the cytosol. Citrate oxaloacetate-lyase ((pro-3S)-CH2COO- -> acetyl-CoA), encoded by C_linearis_contig27_6859_1.
- 2-phospho-D-glycerate <=> 3-phospho-D-glycerate in the cytosol. 2-Phospho-D-glycerate 2,3-phosphomutase, encoded by (C_linearis_contig54_12382_1) or (C_linearis_contig63_13582_1) or (C_linearis_contig20_5088_1) or (C_linearis_contig16_3623_1) or (C_linearis_contig24_6142_1) or (C_linearis_contig26_6646_1) or (C_linearis_contig1_301_1) or (C_linearis_contig114_1610_1) or (C_linearis_contig10_484_1) or (C_linearis_contig54_12383_1) or (C_linearis_contig107_1011_1) or (C_linearis_contig13_2477_1).
- D-threo-isocitrate + NADP+ <=> 2-oxoglutarate + CO2 + NADPH in the cytosol. IDH (ambiguous), encoded by C_linearis_contig77_15277_1.

Genes: C_linearis_contig8_15537_1, C_linearis_contig4_9927_1, C_linearis_contig3_7690_1, C_linearis_contig54_12382_1, C_linearis_contig63_13582_1, C_linearis_contig20_5088_1, C_linearis_contig16_3623_1, C_linearis_contig24_6142_1, C_linearis_contig26_6646_1, C_linearis_contig1_301_1, C_linearis_contig114_1610_1, C_linearis_contig10_484_1, C_linearis_contig54_12383_1, C_linearis_contig107_1011_1, C_linearis_contig13_2477_1, C_linearis_contig27_6859_1, C_linearis_contig77_15277_1, C_linearis_contig23_5968_1, C_linearis_contig14_2941_1